Murein Biosynthesis in Aquimarina amphilecti DSM 25232
Subsystem of EMBL GEMs Aquimarina amphilecti DSM 25232, a genome-scale metabolic model of Aquimarina amphilecti DSM 25232. It holds 9 reactions and 7 genes.
The model file names no subsystems; reactions are grouped by the subsystem or pathway that their identifiers have in BiGG, VMH, KEGG or MetaCyc, so a group may be only a fragment of its pathway.

reaction | equation | compartment | EC | gene rule | PMID
MDDCP5pp: Murein D,D-carboxypeptidase (murein5p3p) (periplasm) | H2O + Two linked disacharide pentapeptide and tripeptide murein units (uncrosslinked, middle of chain) => D-Alanine + Two linked disacharide tetrapeptide and tripeptide murein units (uncrosslinked, middle of chain) | periplasm | 3.4.16.4 | - | -
MPTG: Murein polymerizing transglycosylase | 2 Undecaprenyl-diphospho-N-acetylmuramoyl-(N-acetylglucosamine)-L-ala-D-glu-meso-2,6-diaminopimeloyl-D-ala-D-ala [cytosol] => 2 H+ [cytosol] + 2 Undecaprenyl diphosphate [cytosol] + Two linked disacharide pentapeptide murein units (uncrosslinked, middle of chain) [periplasm] | several | - | WP_091406186.1 or WP_091406188.1 or WP_091407572.1 or WP_091410538.1 or WP_091411828.1 | -
MCTP1App: Murein crosslinking transpeptidase 1A:(A2pm->D-ala) (periplasm) | Two linked disacharide pentapeptide murein units (uncrosslinked, middle of chain) => D-Alanine + Two disacharide linked murein units, pentapeptide crosslinked tetrapeptide (A2pm->D-ala) (middle of chain) | periplasm | - | WP_091406186.1 or WP_091408056.1 or WP_091410538.1 | -
MDDCP1pp: Murein D,D-carboxypeptidase (murein5px4p) (periplasm) | H2O + Two disacharide linked murein units, pentapeptide crosslinked tetrapeptide (A2pm->D-ala) (middle of chain) => D-Alanine + Two disacharide linked murein units, tetrapeptide corsslinked tetrapeptide (A2pm->D-ala) (middle of chain) | periplasm | 3.4.16.4 | - | -
MCTP1Bpp: Murein crosslinking transpeptidase 1B:(A2pm->A2pm) (periplasm) | Two linked disacharide pentapeptide murein units (uncrosslinked, middle of chain) => D-Alanyl-D-alanine + Two disacharide linked murein units, pentapeptide corsslinked tripeptide (A2pm->A2pm) (middle of chain) | periplasm | - | WP_091406186.1 or WP_091408056.1 or WP_091410538.1 | -
MLDCP3App: Murein L,D-carboxypeptidase (murein5px3p) (periplasm) | H2O + Two disacharide linked murein units, pentapeptide corsslinked tripeptide (A2pm->A2pm) (middle of chain) => D-Alanyl-D-alanine + Two disacharide linked murein units, tripeptide crosslinked tripeptide (A2pm->A2pm) (middle of chain) | periplasm | 3.4.17.13 | - | -
MPTG2: Murein polymerizing transglycosylase 2 (three linked units) | Undecaprenyl-diphospho-N-acetylmuramoyl-(N-acetylglucosamine)-L-ala-D-glu-meso-2,6-diaminopimeloyl-D-ala-D-ala [cytosol] + Two linked disacharide pentapeptide murein units (uncrosslinked, middle of chain) [periplasm] => H+ [cytosol] + Undecaprenyl diphosphate [cytosol] + Three linked disacharide pentapeptide murein units (uncrosslinked, middle of chain) [periplasm] | several | - | WP_091406186.1 or WP_091406774.1 or WP_091410538.1 or WP_091411828.1 | -
MCTP2App: Murein crosslinking transpeptidase 1A:(A2pm->D-ala) (periplasm) | Three linked disacharide pentapeptide murein units (uncrosslinked, middle of chain) => 2 D-Alanine + Three disacharide linked murein units (pentapeptide crosslinked tetrapeptide (A2pm->D-ala) tetrapeptide corsslinked tetrapeptide (A2pm->D-ala)) (middle of chain) | periplasm | - | WP_091406186.1 or WP_091408056.1 or WP_091410538.1 | -
MDDCP2pp: Murein D,D-carboxypeptidase (murein5px4px4p) (periplasm) | H2O + Three disacharide linked murein units (pentapeptide crosslinked tetrapeptide (A2pm->D-ala) tetrapeptide corsslinked tetrapeptide (A2pm->D-ala)) (middle of chain) => D-Alanine + Three disacharide linked murein units (tetrapeptide crosslinked tetrapeptide (A2pm->D-ala) & tetrapeptide corsslinked tetrapeptide (A2pm->D-ala)) (middle of chain) | periplasm | 3.4.16.4 | - | -

Genes: WP_091406186.1, WP_091408056.1, WP_091410538.1, WP_091406188.1, WP_091407572.1, WP_091411828.1, WP_091406774.1